Organism: Citrus sinensis
Source: SweetorangeCyc enzyme list, placed on PMN pathways by enzyme name (computationally predicted pathway/genome database)

Reactions in order:
1. chorismate => prephenate (EC 5.4.99.5)
   enzyme: chorismate mutase, encoded by ORANGE1.1G006000M.G, ORANGE1.1G035825M.G, ORANGE1.1G025389M.G
2. prephenate + L-glutamate <=> L-arogenate + 2-oxoglutarate (EC 2.6.1.79)
   no enzyme is linked to this step in the database
3. H+ + L-arogenate => CO2 + H2O + L-phenylalanine (EC 4.2.1.91)
   enzyme: arogenate dehydratase, encoded by ORANGE1.1G036073M.G, ORANGE1.1G014547M.G, ORANGE1.1G048784M.G, ORANGE1.1G015464M.G, ORANGE1.1G016702M.G

Genes (8): ORANGE1.1G006000M.G, ORANGE1.1G035825M.G, ORANGE1.1G025389M.G, ORANGE1.1G036073M.G, ORANGE1.1G014547M.G, ORANGE1.1G048784M.G, ORANGE1.1G015464M.G, ORANGE1.1G016702M.G

The pathway described above is: L-phenylalanine biosynthesis II

Identifier: PWY-3462
Pathway class: L-phenylalanine Biosynthesis
Part of: superpathway of L-phenylalanine and L-tyrosine biosynthesis
Evidence in the reference record: computational

Summary (from the reference record of this pathway):
The three aromatic amino acids, tryptophan, tyrosine, and phenylalanine, derived from the common precursor chorismate, are not only constituents of proteins but also precursors of many secondary metabolites found in plants. There are two possible routes to synthesize phenylalanine from the intermediate prephenate: via arogenate by the activity of prephenate aminotransferase or via phenylpyruvate by the activity of prephenate dehydratase. The phenylpyruvate route has been confirmed in many microorganisms including E.coli and yeast. However, compiling evidence suggests that many plants employ the arogenate route. There is so far no evidence for the phenylpyruvate route in plants. Prephenate dehydratase has never been detected in any plants. Yet, the two alternative routes have been reported co-exist in many microorganisms. Arogenate is the branch-point and the immediate precursor for the synthesis of both tyrosine and phenylalanine. Arogenate dehydratase is the key enzyme channeling arogenate towards phenylalanine synthesis. Its activity is strongly feedback inhibited by phenylalanine.
